Pentose and glucuronate interconversions - Paenibacillus terrae
KEGG pathway pta00040
Organism: Paenibacillus terrae (Prokaryotes > Bacteria > Bacilli > Paenibacillus)
Genes are placed on KEGG's reference pathway by orthology. The organism may not use every step.
Class: Metabolism > Carbohydrate metabolism

[Galacturonate degradation, bacteria, galacturonate => pyruvate + glyceraldehyde-3P (module M00631, complete in this genome)]
(1) D-Galacturonate <=> D-Tagaturonate (R01983, EC 5.3.1.12). Catalysed by glucuronate isomerase: HPL003_10410, HPL003_19105.
(2) D-Tagaturonate => D-Altronate. D-Altronate + NAD+ <=> D-Tagaturonate + NADH + H+ (R02555, EC 1.1.1.58). Catalysed by tagaturonate reductase: HPL003_19125.
(3) D-Altronate => 2-Dehydro-3-deoxy-D-gluconate. D-Altronate <=> 2-Dehydro-3-deoxy-D-gluconate + H2O (R01540, EC 4.2.1.7). Catalysed by altronate hydrolase: HPL003_19130.
(4) 2-Dehydro-3-deoxy-D-gluconate <=> 2-Dehydro-3-deoxy-6-phospho-D-gluconate. ATP + 2-Dehydro-3-deoxy-D-gluconate <=> ADP + 2-Dehydro-3-deoxy-6-phospho-D-gluconate (R01541, EC 2.7.1.45). Catalysed by 2-dehydro-3-deoxygluconokinase: HPL003_05670.
(5) 2-Dehydro-3-deoxy-6-phospho-D-gluconate <=> Pyruvate + D-Glyceraldehyde 3-phosphate. 2-Dehydro-3-deoxy-6-phospho-D-gluconate <=> D-Glyceraldehyde 3-phosphate + Pyruvate (R05605, EC 4.1.2.14). Catalysed by 2-dehydro-3-deoxyphosphogluconate aldolase / (4S)-4-hydroxy-2-oxoglutarate aldolase: HPL003_05660, HPL003_08795.

[Further reactions]
UDP-glucose <=> UDP-glucuronate. UDP-glucose + H2O + 2 NAD+ <=> UDP-glucuronate + 2 NADH + 2 H+ (R00286, EC 1.1.1.22). Catalysed by UDPglucose 6-dehydrogenase: HPL003_13925, HPL003_14005.
beta-D-Glucuronoside => D-Glucuronate. H2O + beta-D-Glucuronoside <=> D-Glucuronate + Alcohol (R01478, EC 3.2.1.31). Catalysed by beta-glucuronidase: HPL003_10415.
D-Xylulose <=> D-Xylulose 5-phosphate. ATP + D-Xylulose <=> ADP + D-Xylulose 5-phosphate (R01639, EC 2.7.1.17). Catalysed by xylulokinase: HPL003_02850.
Pectin => Pectate. Pectin + n H2O <=> n Methanol + Pectate (R02362, EC 3.1.1.11). Catalysed by pectinesterase: HPL003_24990.
D-Glucose 1-phosphate => UDP-glucose. UTP + D-Glucose 1-phosphate <=> Diphosphate + UDP-glucose (R00289, EC 2.7.7.9). Catalysed by UTP--glucose-1-phosphate uridylyltransferase: HPL003_13870, HPL003_09315, HPL003_04210.
D-Glucuronate <=> D-Fructuronate (R01482, EC 5.3.1.12). Catalysed by glucuronate isomerase: HPL003_10410, HPL003_19105.
D-Mannonate <=> 2-Dehydro-3-deoxy-D-gluconate. D-Mannonate <=> 2-Dehydro-3-deoxy-D-gluconate + H2O (R05606, EC 4.2.1.8). Catalysed by mannonate dehydratase: HPL003_10450; mannonate dehydratase: HPL003_24870.
L-Xylulose <=> L-Xylulose 1-phosphate. ATP + L-Xylulose <=> ADP + L-Xylulose 1-phosphate (R01902, EC 2.7.1.5). Catalysed by rhamnulokinase: HPL003_06585, HPL003_19720.
L-Xylulose 1-phosphate <=> Glycerone phosphate + Glycolaldehyde (R01785, EC 4.1.2.19). Catalysed by rhamnulose-1-phosphate aldolase: HPL003_06595.
L-Xylulose <=> L-Lyxose (R01906, EC 5.3.1.-). Catalysed by L-rhamnose isomerase / sugar isomerase: HPL003_19715.
D-Xylose => D-Xylonolactone. D-Xylose + NAD+ <=> D-Xylonolactone + NADH + H+ (R01429, EC 1.1.1.121, 1.1.1.175). Catalysed by D-xylose 1-dehydrogenase (NADP+, D-xylono-1,5-lactone-forming): HPL003_18945.
2,5-Dioxopentanoate => 2-Oxoglutarate. 2,5-Dioxopentanoate + NAD+ + H2O <=> 2-Oxoglutarate + NADH + H+ (R11768, EC 1.2.1.-). Catalysed by alpha-ketoglutaric semialdehyde dehydrogenase: HPL003_12950.
D-Xylose => D-Xylonolactone. D-Xylose + NADP+ <=> D-Xylonolactone + NADPH + H+ (R01430, EC 1.1.1.179). Catalysed by dihydrodiol dehydrogenase / D-xylose 1-dehydrogenase (NADP): HPL003_12505; D-xylose 1-dehydrogenase (NADP+, D-xylono-1,5-lactone-forming): HPL003_18945.
D-Xylose <=> D-Xylulose (R01432, EC 5.3.1.5). Catalysed by xylose isomerase: HPL003_02855.
Pectate => 4-(4-Deoxy-alpha-D-gluc-4-enuronosyl)-D-galacturonate. Pectate <=> 4-(4-Deoxy-alpha-D-gluc-4-enuronosyl)-D-galacturonate + Pectate (R02361, EC 4.2.2.2). Catalysed by pectate lyase: HPL003_08535, HPL003_27060, HPL003_08820; pectate lyase C: HPL003_12415.
5-Dehydro-4-deoxy-D-glucuronate <=> (4S)-4,6-Dihydroxy-2,5-dioxohexanoate (R04383, EC 5.3.1.17). Catalysed by 4-deoxy-L-threo-5-hexosulose-uronate ketol-isomerase: HPL003_05665.
4-Deoxy-L-threo-hex-4-enopyranuronate <=> 5-Dehydro-4-deoxy-D-glucuronate (R13196, EC 4.2.99.25). Catalysed by unsaturated pyranuronate lyase: HPL003_26985.
2-Dehydro-3-deoxy-D-gluconate <=> (4S)-4,6-Dihydroxy-2,5-dioxohexanoate. 2-Dehydro-3-deoxy-D-gluconate + NAD+ <=> (4S)-4,6-Dihydroxy-2,5-dioxohexanoate + NADH + H+ (R01542, EC 1.1.1.127). Catalysed by 2-dehydro-3-deoxy-D-gluconate 5-dehydrogenase: HPL003_05655.
D-Ribulose 5-phosphate <=> D-Xylulose 5-phosphate (R01529, EC 5.1.3.1). Catalysed by ribulose-phosphate 3-epimerase: HPL003_10820, HPL003_24415.
L-Arabinose <=> L-Ribulose (R01761, EC 5.3.1.4). Catalysed by L-arabinose isomerase: HPL003_06970.
L-Ribulose 5-phosphate <=> D-Xylulose 5-phosphate (R05850, EC 5.1.3.4). Catalysed by L-ribulose-5-phosphate 4-epimerase: araD (HPL003_06975).

[Modules complete in this genome]
Galacturonate degradation, bacteria, galacturonate => pyruvate + glyceraldehyde-3P (M00631)
